Organism: Hypericibacter adhaerens. Proteins placed by automatic annotation (unreviewed entries).

Sub-pathway: FAD from FMN
Step 1 of 1: FAD synthase (EC 2.7.7.2); riboflavin kinase (EC 2.7.1.26). Genes: FRZ61_07040 (A0A5J6MVM8)
  FMN + ATP + H(+) = FAD + diphosphate [RHEA:17237]
  riboflavin + ATP = FMN + ADP + H(+) [RHEA:14357]

Pathway: FAD biosynthesis (cofactor biosynthesis) in Hypericibacter adhaerens.
